Biotin biosynthesis in Pseudomonas caspiana

Class: Cofactor biosynthesis. Proteins placed by automatic annotation (unreviewed entries).

Sub-pathway: 7,8-diaminononanoate from 8-amino-7-oxononanoate (SAM route)
Step 1 of 1: adenosylmethionine--8-amino-7-oxononanoate transaminase (EC 2.6.1.62). Genes: bioA (AUC60_08330, A0A1Y3P9J9)
  (8S)-8-amino-7-oxononanoate + S-adenosyl-L-methionine = S-adenosyl-4-methylsulfanyl-2-oxobutanoate + (7R,8S)-7,8-diammoniononanoate [RHEA:16861]

Sub-pathway: biotin from 7,8-diaminononanoate
Step 1 of 2: dethiobiotin synthase (EC 6.3.3.3). Genes: bioD (AUC60_26200, A0A1Y3P040)
  (7R,8S)-7,8-diammoniononanoate + CO2 + ATP = (4R,5S)-dethiobiotin + ADP + phosphate + 3 H(+) [RHEA:15805]
Step 2 of 2: biotin synthase (EC 2.8.1.6). Genes: bioB (AUC60_26220, A0A1Y3NTN6)
  (4R,5S)-dethiobiotin + (sulfur carrier)-SH + 2 reduced [2Fe-2S]-[ferredoxin] + 2 S-adenosyl-L-methionine = (sulfur carrier)-H + biotin + 2 5'-deoxyadenosine + 2 L-methionine + 2 oxidized [2Fe-2S]-[ferredoxin] [RHEA:22060]

Not placed at a step:
Member: malonyl-[acyl-carrier protein] O-methyltransferase (EC 2.1.1.197). Genes: bioC (AUC60_26205, A0A1Y3P288)
  malonyl-[ACP] + S-adenosyl-L-methionine = malonyl-[ACP] methyl ester + S-adenosyl-L-homocysteine [RHEA:17105]
Member: 8-amino-7-oxononanoate synthase (EC 2.3.1.47). Genes: bioF (AUC60_26215, A0A1Y3NTG6)
  6-carboxyhexanoyl-[ACP] + L-alanine + H(+) = (8S)-8-amino-7-oxononanoate + holo-[ACP] + CO2 [RHEA:42288]
